Organism: [Clostridium] asparagiforme DSM 15981. Proteins placed by automatic annotation (unreviewed entries).

Other members. Genes: mtnN (CLOSTASPAR_00741, C0CUP9)

Pathway: L-methionine biosynthesis via salvage pathway (amino-acid biosynthesis) in [Clostridium] asparagiforme DSM 15981.
